1,6-anhydro-N-acetylmuramate degradation in Amaricoccus solimangrovi

Class: Amino-sugar metabolism. Proteins placed by automatic annotation (unreviewed entries).

Member: anhydro-N-acetylmuramic acid kinase (EC 2.7.1.170). Genes: anmK (FJM51_01830, A0A501WYS1)
  1,6-anhydro-N-acetyl-beta-muramate + ATP + H2O = N-acetyl-D-muramate 6-phosphate + ADP + H(+) [RHEA:24952]
